Sopen02g029860 targets
Solanum pennellii, PlantRegMap

Method: promoter scan with the factor's binding motif, no further support

Genes with the motif in their promoter (506):
Sopen00g007000, Sopen00g010260, Sopen00g013520, Sopen00g014090, Sopen01g001370, Sopen01g001650, Sopen01g002800, Sopen01g003230, Sopen01g004020, Sopen01g004760, Sopen01g004830, Sopen01g004940, Sopen01g005800, Sopen01g008140, Sopen01g008190, Sopen01g009830, Sopen01g010270, Sopen01g010500, Sopen01g011580, Sopen01g012110, Sopen01g012120, Sopen01g016280, Sopen01g018350, Sopen01g019890, Sopen01g021230,
Sopen01g022430, Sopen01g025320, Sopen01g026130, Sopen01g028190, Sopen01g030490, Sopen01g033300, Sopen01g033440, Sopen01g033680, Sopen01g034200, Sopen01g034600, Sopen01g034610, Sopen01g035870, Sopen01g036430, Sopen01g037230, Sopen01g037450, Sopen01g039250, Sopen01g039750, Sopen01g039970, Sopen01g040560, Sopen01g040960, Sopen01g041270, Sopen01g042830, Sopen01g042840, Sopen01g043050, Sopen01g043060,
Sopen01g043430, Sopen01g045510, Sopen01g047380, Sopen01g047960, Sopen01g048180, Sopen01g048360, Sopen01g049590, Sopen01g050570, Sopen01g051070, Sopen01g051510, Sopen01g051840, Sopen01g053570, Sopen02g001690, Sopen02g001700, Sopen02g003930, Sopen02g005240, Sopen02g006030, Sopen02g006270, Sopen02g009360, Sopen02g010890, Sopen02g011900, Sopen02g012880, Sopen02g013650, Sopen02g014690, Sopen02g014890,
Sopen02g015260, Sopen02g015760, Sopen02g017960, Sopen02g017970, Sopen02g019780, Sopen02g020230, Sopen02g022000, Sopen02g023070, Sopen02g023880, Sopen02g024150, Sopen02g024480, Sopen02g024740, Sopen02g024860, Sopen02g025090, Sopen02g025100, Sopen02g025600, Sopen02g026120, Sopen02g028230, Sopen02g028300, Sopen02g030050, Sopen02g030700, Sopen02g031360, Sopen02g031450, Sopen02g033040, Sopen02g033490,
Sopen02g033940, Sopen02g033980, Sopen02g034560, Sopen02g037350, Sopen03g002410, Sopen03g003610, Sopen03g004370, Sopen03g005170, Sopen03g005180, Sopen03g006510, Sopen03g009180, Sopen03g010280, Sopen03g011020, Sopen03g011920, Sopen03g012010, Sopen03g012830, Sopen03g013950, Sopen03g014070, Sopen03g015260, Sopen03g015350, Sopen03g016090, Sopen03g016100, Sopen03g016260, Sopen03g016740, Sopen03g017420,
Sopen03g017810, Sopen03g019100, Sopen03g024510, Sopen03g026210, Sopen03g026490, Sopen03g026980, Sopen03g027910, Sopen03g028220, Sopen03g029080, Sopen03g029090, Sopen03g029540, Sopen03g029550, Sopen03g030060, Sopen03g031740, Sopen03g031800, Sopen03g031840, Sopen03g032070, Sopen03g033300, Sopen03g033840, Sopen03g034240, Sopen03g034700, Sopen03g035570, Sopen03g035810, Sopen03g035930, Sopen03g036270,
Sopen03g036280, Sopen03g036770, Sopen03g036830, Sopen03g036960, Sopen03g037550, Sopen03g038050, Sopen03g039060, Sopen03g039110, Sopen03g040350, Sopen03g040900, Sopen03g041100, Sopen03g041320, Sopen04g001490, Sopen04g001810, Sopen04g002330, Sopen04g002470, Sopen04g003030, Sopen04g003680, Sopen04g004040, Sopen04g004880, Sopen04g005450, Sopen04g005720, Sopen04g007240, Sopen04g008130, Sopen04g008470,
Sopen04g008560, Sopen04g013240, Sopen04g013290, Sopen04g015680, Sopen04g015790, Sopen04g018610, Sopen04g019770, Sopen04g022730, Sopen04g024910, Sopen04g025480, Sopen04g025560, Sopen04g026030, Sopen04g031360, Sopen04g032020, Sopen04g032280, Sopen04g033020, Sopen04g034940, Sopen04g035050, Sopen04g035070, Sopen04g035830, Sopen04g035880, Sopen04g036270, Sopen05g001200, Sopen05g002060, Sopen05g003980,
Sopen05g005170, Sopen05g005770, Sopen05g007510, Sopen05g010760, Sopen05g011340, Sopen05g012390, Sopen05g013220, Sopen05g013570, Sopen05g013630, Sopen05g014530, Sopen05g014770, Sopen05g014930, Sopen05g015950, Sopen05g015960, Sopen05g017300, Sopen05g018080, Sopen05g018240, Sopen05g021670, Sopen05g022510, Sopen05g023390, Sopen05g024690, Sopen05g025710, Sopen05g025870, Sopen05g026040, Sopen05g026520,
Sopen05g026690, Sopen05g027810, Sopen05g029340, Sopen05g029460, Sopen05g030510, Sopen05g030900, Sopen05g032420, Sopen05g032780, Sopen05g033690, Sopen05g033700, Sopen05g034990, Sopen06g001020, Sopen06g001080, Sopen06g001170, Sopen06g001190, Sopen06g001250, Sopen06g001480, Sopen06g002830, Sopen06g002980, Sopen06g003350, Sopen06g003400, Sopen06g004670, Sopen06g005760, Sopen06g007070, Sopen06g011400,
Sopen06g012290, Sopen06g014430, Sopen06g016080, Sopen06g016120, Sopen06g016840, Sopen06g017160, Sopen06g017260, Sopen06g017550, Sopen06g018040, Sopen06g018910, Sopen06g019680, Sopen06g019730, Sopen06g020500, Sopen06g021210, Sopen06g022100, Sopen06g022730, Sopen06g022900, Sopen06g023570, Sopen06g023950, Sopen06g024250, Sopen06g025260, Sopen06g025600, Sopen06g025610, Sopen06g026580, Sopen06g026960,
Sopen06g026990, Sopen06g028600, Sopen06g028620, Sopen06g030870, Sopen06g031420, Sopen06g031600, Sopen06g032100, Sopen06g032120, Sopen06g032540, Sopen06g033220, Sopen06g034450, Sopen06g034560, Sopen06g035110, Sopen06g035870, Sopen07g002200, Sopen07g002230, Sopen07g002950, Sopen07g003610, Sopen07g006190, Sopen07g006510, Sopen07g006520, Sopen07g007120, Sopen07g013010, Sopen07g014180, Sopen07g014980,
Sopen07g015570, Sopen07g016940, Sopen07g017520, Sopen07g019190, Sopen07g020170, Sopen07g022820, Sopen07g023090, Sopen07g025020, Sopen07g026980, Sopen07g027480, Sopen07g027600, Sopen07g027610, Sopen07g028140, Sopen07g030950, Sopen07g032020, Sopen07g033370, Sopen07g033740, Sopen08g001300, Sopen08g002180, Sopen08g002200, Sopen08g002560, Sopen08g002850, Sopen08g003360, Sopen08g005260, Sopen08g005360,
Sopen08g008870, Sopen08g009000, Sopen08g010000, Sopen08g010590, Sopen08g013370, Sopen08g014240, Sopen08g014320, Sopen08g014950, Sopen08g014960, Sopen08g015360, Sopen08g018640, Sopen08g018810, Sopen08g019520, Sopen08g019580, Sopen08g021800, Sopen08g022080, Sopen08g023340, Sopen08g023590, Sopen08g024930, Sopen08g024990, Sopen08g025060, Sopen08g025090, Sopen08g025670, Sopen08g025700, Sopen08g026360,
Sopen08g028190, Sopen08g028740, Sopen08g029020, Sopen08g029800, Sopen08g029830, Sopen08g031020, Sopen08g031200, Sopen08g031420, Sopen09g001250, Sopen09g002750, Sopen09g003260, Sopen09g007080, Sopen09g007690, Sopen09g008130, Sopen09g008180, Sopen09g010560, Sopen09g011050, Sopen09g012380, Sopen09g012730, Sopen09g012980, Sopen09g013960, Sopen09g014640, Sopen09g015860, Sopen09g018500, Sopen09g018540,
Sopen09g019780, Sopen09g020920, Sopen09g023130, Sopen09g024070, Sopen09g024710, Sopen09g025250, Sopen09g025320, Sopen09g027040, Sopen09g027060, Sopen09g027860, Sopen09g028250, Sopen09g029110, Sopen09g030860, Sopen09g031230, Sopen09g031390, Sopen09g032050, Sopen09g032570, Sopen09g034050, Sopen09g035710, Sopen09g035800, Sopen10g001010, Sopen10g001560, Sopen10g001720, Sopen10g003970, Sopen10g004130,
Sopen10g004230, Sopen10g004400, Sopen10g005320, Sopen10g005710, Sopen10g006020, Sopen10g007470, Sopen10g008080, Sopen10g008260, Sopen10g015930, Sopen10g017310, Sopen10g017320, Sopen10g017580, Sopen10g017850, Sopen10g018820, Sopen10g023390, Sopen10g023500, Sopen10g023700, Sopen10g025550, Sopen10g028900, Sopen10g029470, Sopen10g030640, Sopen10g032620, Sopen10g033040, Sopen10g033270, Sopen10g034170,
Sopen10g034700, Sopen10g035770, Sopen10g035870, Sopen11g001500, Sopen11g001540, Sopen11g002020, Sopen11g002680, Sopen11g002910, Sopen11g003130, Sopen11g003140, Sopen11g004270, Sopen11g005420, Sopen11g005650, Sopen11g005740, Sopen11g005900, Sopen11g006070, Sopen11g006270, Sopen11g006280, Sopen11g006830, Sopen11g006860, Sopen11g007100, Sopen11g007360, Sopen11g008500, Sopen11g009090, Sopen11g009650,
Sopen11g010070, Sopen11g010860, Sopen11g010970, Sopen11g014410, Sopen11g018400, Sopen11g019750, Sopen11g020040, Sopen11g020050, Sopen11g020280, Sopen11g020300, Sopen11g020660, Sopen11g023000, Sopen11g024630, Sopen11g024740, Sopen11g025050, Sopen11g027220, Sopen11g028120, Sopen11g028130, Sopen11g028270, Sopen11g028380, Sopen11g028420, Sopen11g028660, Sopen11g029650, Sopen11g030740, Sopen11g030850,
Sopen11g030910, Sopen12g001280, Sopen12g002150, Sopen12g003400, Sopen12g003550, Sopen12g003900, Sopen12g004610, Sopen12g005800, Sopen12g005830, Sopen12g006320, Sopen12g007310, Sopen12g007400, Sopen12g007640, Sopen12g011200, Sopen12g014440, Sopen12g015430, Sopen12g016750, Sopen12g016940, Sopen12g020060, Sopen12g020250, Sopen12g021680, Sopen12g022550, Sopen12g024030, Sopen12g024220, Sopen12g028160,
Sopen12g029180, Sopen12g030500, Sopen12g030580, Sopen12g030720, Sopen12g031570, Sopen12g033330
